Glycerolipid metabolism - Gimesia panareensis
KEGG pathway gpn00561
Organism: Gimesia panareensis (Prokaryotes > Bacteria > Planctomycetota > Gimesia)
Derived from the reference map by orthology, which does not show that the pathway is active here.
Class: Metabolism > Lipid metabolism

## Reactions
* 1-Acyl-sn-glycerol 3-phosphate => Phosphatidate. Phosphatidate + CoA <=> 1-Acyl-sn-glycerol 3-phosphate + Acyl-CoA (R02241, EC 2.3.1.51). Catalysed by 1-acyl-sn-glycerol-3-phosphate acyltransferase: plsC_1 (Pan110_28270), plsC_2 (Pan110_39140).
* Glycerol => sn-Glycerol 3-phosphate. ATP + Glycerol <=> ADP + sn-Glycerol 3-phosphate (R00847, EC 2.7.1.30). Catalysed by glycerol kinase: glpK (Pan110_49890).
* Acyl phosphate + sn-Glycerol 3-phosphate => 1-Acyl-sn-glycerol 3-phosphate. Acyl phosphate + sn-Glycerol 3-phosphate <=> 1-Acyl-sn-glycerol 3-phosphate + Orthophosphate (R12241, EC 2.3.1.275). Catalysed by acyl phosphate:glycerol-3-phosphate acyltransferase: plsY (Pan110_08300).
* D-Glyceraldehyde <=> D-Glycerate. D-Glyceraldehyde + NAD+ + H2O <=> D-Glycerate + NADH + H+ (R01752, EC 1.2.1.3). Catalysed by aldehyde dehydrogenase (NAD+): betB_2 (Pan110_30510), feaB (Pan110_37960).
* D-Glycerate => 2-Phospho-D-glycerate. D-Glycerate + ATP <=> 2-Phospho-D-glycerate + ADP (R08572, EC 2.7.1.165). Catalysed by glycerate 2-kinase: ttuD (Pan110_10130).
* Acyl-[acyl-carrier protein] => Acyl phosphate. Acyl-[acyl-carrier protein] + Orthophosphate <=> Acyl phosphate + Acyl-carrier protein (R12240, EC 2.3.1.274). Catalysed by phosphate acyltransferase: plsX (Pan110_12130).
